Citrate cycle (TCA cycle) - Paenibacillus mucilaginosus KNP414
KEGG pathway pms00020
Organism: Paenibacillus mucilaginosus KNP414 (Prokaryotes > Bacteria > Bacilli > Paenibacillus)
Derived from the reference map by orthology, which does not show that the pathway is active here.
Class: Metabolism > Carbohydrate metabolism

The citrate cycle (TCA cycle, Krebs cycle) is an important aerobic pathway for the final steps of the oxidation of carbohydrates and fatty acids. The cycle starts with acetyl-CoA, the activated form of acetate, derived from glycolysis and pyruvate oxidation for carbohydrates and from beta oxidation of fatty acids. The two-carbon acetyl group in acetyl-CoA is transferred to the four-carbon compound of oxaloacetate to form the six-carbon compound of citrate. In a series of reactions two carbons in citrate are oxidized to CO2 and the reaction pathway supplies NADH for use in the oxidative phosphorylation and other metabolic processes. The pathway also supplies important precursor metabolites including 2-oxoglutarate. At the end of the cycle the remaining four-carbon part is transformed back to oxaloacetate. According to the genome sequence data, many organisms seem to lack genes for the full cycle, but contain genes for specific segments.

Citrate cycle (TCA cycle, Krebs cycle) (module M00009, complete in this genome)
1. Acetyl-CoA + Oxaloacetate <=> Citrate. Citrate + CoA <=> Acetyl-CoA + H2O + Oxaloacetate (R00351, EC 2.3.3.1, 2.3.3.5). Catalysed by citrate synthase: citA (KNP414_05968), citZ (KNP414_01280).
2. Citrate <=> Isocitrate. Citrate <=> cis-Aconitate + H2O (R01325, EC 4.2.1.3). Catalysed by aconitate hydratase: acn (KNP414_00546). Then: Isocitrate <=> cis-Aconitate + H2O (R01900, EC 4.2.1.3). Catalysed by aconitate hydratase: acn. Alternatively: Citrate <=> Isocitrate (R01324, EC 4.2.1.3). Catalysed by aconitate hydratase: acn.
3. Isocitrate => 2-Oxoglutarate. Isocitrate + NADP+ <=> Oxalosuccinate + NADPH + H+ (R01899, EC 1.1.1.42). Catalysed by isocitrate dehydrogenase: icd (KNP414_01281). Then: Oxalosuccinate <=> 2-Oxoglutarate + CO2 (R00268, EC 1.1.1.42). Catalysed by isocitrate dehydrogenase: icd. Alternatively: Isocitrate + NADP+ <=> 2-Oxoglutarate + CO2 + NADPH + H+ (R00267, EC 1.1.1.42). Catalysed by isocitrate dehydrogenase: icd.
4. 2-Oxoglutarate + Enzyme N6-(lipoyl)lysine => [Dihydrolipoyllysine-residue succinyltransferase] S-succinyldihydrolipoyllysine. Reaction R00621 then R03316 or R01700. No gene is listed for this step.
5. [Dihydrolipoyllysine-residue succinyltransferase] S-succinyldihydrolipoyllysine <=> Succinyl-CoA + Enzyme N6-(dihydrolipoyl)lysine. Reaction R02570. No gene is listed for this step.
6. Enzyme N6-(dihydrolipoyl)lysine <=> Enzyme N6-(lipoyl)lysine. Enzyme N6-(dihydrolipoyl)lysine + NAD+ <=> Enzyme N6-(lipoyl)lysine + NADH + H+ (R07618, EC 1.8.1.4). Catalysed by dihydrolipoyl dehydrogenase: bfmBC (KNP414_02693), pdhD (KNP414_06346).
* Alternative to steps 4-5: 2-Oxoglutarate <=> Succinyl-CoA. 2 Reduced ferredoxin + Succinyl-CoA + CO2 + 2 H+ <=> 2 Oxidized ferredoxin + 2-Oxoglutarate + CoA (R01197, EC 1.2.7.11, 1.2.7.3). Catalysed by 2-oxoglutarate/2-oxoacid ferredoxin oxidoreductase subunit alpha: KNP414_05731; 2-oxoglutarate/2-oxoacid ferredoxin oxidoreductase subunit beta: KNP414_05730.
7. Succinyl-CoA <=> Succinate. ATP + Succinate + CoA <=> ADP + Orthophosphate + Succinyl-CoA (R00405, EC 6.2.1.5). Catalysed by succinyl-CoA synthetase alpha subunit: sucD (KNP414_05830); succinyl-CoA synthetase beta subunit: sucC (KNP414_05831).
8. Succinate <=> Fumarate. Quinone + Succinate <=> Hydroquinone + Fumarate (R02164, EC 1.3.5.1). Catalysed by succinate dehydrogenase flavoprotein subunit: sdhA (KNP414_03758); succinate dehydrogenase iron-sulfur subunit: sdhB (KNP414_03759); succinate dehydrogenase cytochrome b subunit: KNP414_03757.
9. Fumarate <=> (S)-Malate. (S)-Malate <=> Fumarate + H2O (R01082, EC 4.2.1.2). Catalysed by fumarate hydratase, class I: fumA (KNP414_01287); fumarate hydratase, class II: fumC (KNP414_03033).
10. (S)-Malate => Oxaloacetate. (S)-Malate + NAD+ <=> Oxaloacetate + NADH + H+ (R00342, EC 1.1.1.37). Catalysed by malate dehydrogenase: mdh (KNP414_01283). Alternatively: (S)-Malate + Quinone <=> Oxaloacetate + Hydroquinone (R00361, EC 1.1.5.4). Catalysed by malate dehydrogenase (quinone): mqo (KNP414_02100).

Pyruvate oxidation, pyruvate => acetyl-CoA (module M00307, complete in this genome)
1. Pyruvate + Thiamin diphosphate => 2-(alpha-Hydroxyethyl)thiamine diphosphate. Pyruvate + Thiamin diphosphate <=> 2-(alpha-Hydroxyethyl)thiamine diphosphate + CO2 (R00014, EC 1.2.4.1). Catalysed by pyruvate dehydrogenase E1 component subunit alpha: pdhA (KNP414_06349); pyruvate dehydrogenase E1 component subunit beta: pdhB (KNP414_06348).
2. 2-(alpha-Hydroxyethyl)thiamine diphosphate + Enzyme N6-(lipoyl)lysine <=> [Dihydrolipoyllysine-residue acetyltransferase] S-acetyldihydrolipoyllysine + Thiamin diphosphate (R03270, EC 1.2.4.1). Catalysed by pyruvate dehydrogenase E1 component subunit alpha: pdhA; pyruvate dehydrogenase E1 component subunit beta: pdhB.
3. [Dihydrolipoyllysine-residue acetyltransferase] S-acetyldihydrolipoyllysine <=> Acetyl-CoA + Enzyme N6-(dihydrolipoyl)lysine. Acetyl-CoA + Enzyme N6-(dihydrolipoyl)lysine <=> CoA + [Dihydrolipoyllysine-residue acetyltransferase] S-acetyldihydrolipoyllysine (R02569, EC 2.3.1.12). Catalysed by pyruvate dehydrogenase E2 component (dihydrolipoyllysine-residue acetyltransferase): KNP414_06347.
* Alternative to steps 1-3: Pyruvate => Acetyl-CoA. Pyruvate + CoA + NAD+ <=> Acetyl-CoA + CO2 + NADH + H+ (R00209, EC 1.2.1.104). Catalysed by pyruvate dehydrogenase E1 component subunit alpha: pdhA; pyruvate dehydrogenase E1 component subunit beta: pdhB; dihydrolipoyl dehydrogenase: bfmBC, pdhD; pyruvate dehydrogenase E2 component (dihydrolipoyllysine-residue acetyltransferase): KNP414_06347. Alternatively: 2 Reduced ferredoxin + Acetyl-CoA + CO2 + 2 H+ <=> 2 Oxidized ferredoxin + Pyruvate + CoA (R01196, EC 1.2.7.1, 1.2.7.11). Catalysed by pyruvate ferredoxin oxidoreductase alpha subunit: KNP414_03247; pyruvate ferredoxin oxidoreductase gamma subunit: KNP414_03246; 2-oxoglutarate/2-oxoacid ferredoxin oxidoreductase subunit alpha: KNP414_05731; 2-oxoglutarate/2-oxoacid ferredoxin oxidoreductase subunit beta: KNP414_05730.
4. Enzyme N6-(dihydrolipoyl)lysine <=> Enzyme N6-(lipoyl)lysine. Reaction R07618 (bfmBC, pdhD), as in step 6 of module M00009.

Further reactions
* Oxaloacetate => Phosphoenolpyruvate. ATP + Oxaloacetate <=> ADP + Phosphoenolpyruvate + CO2 (R00341, EC 4.1.1.49). Catalysed by phosphoenolpyruvate carboxykinase (ATP): pckA1 (KNP414_02444).

Compounds on the reference map, across all species
Pyruvate; Acetyl-CoA; 2-Oxoglutarate; Oxaloacetate; Succinate; Thiamin diphosphate; Phosphoenolpyruvate; Succinyl-CoA; Fumarate; (S)-Malate; Citrate; Isocitrate; cis-Aconitate; 2-(alpha-Hydroxyethyl)thiamine diphosphate; Oxalosuccinate; 3-Carboxy-1-hydroxypropyl-ThPP; Enzyme N6-(lipoyl)lysine; Enzyme N6-(dihydrolipoyl)lysine; [Dihydrolipoyllysine-residue succinyltransferase] S-succinyldihydrolipoyllysine; [Dihydrolipoyllysine-residue acetyltransferase] S-acetyldihydrolipoyllysine

Modules complete in this genome
* Citrate cycle, first carbon oxidation, oxaloacetate => 2-oxoglutarate (M00010)
* Citrate cycle, second carbon oxidation, 2-oxoglutarate => oxaloacetate (M00011)
* Gluconeogenesis, oxaloacetate => fructose-6P (M00003)
* Citrate cycle (TCA cycle, Krebs cycle) (M00009)
* Pyruvate oxidation, pyruvate => acetyl-CoA (M00307)

Related pathways
* Glycolysis / Gluconeogenesis; Ascorbate and aldarate metabolism; Fatty acid biosynthesis; Fatty acid degradation; Oxidative phosphorylation; Arginine biosynthesis; Alanine, aspartate and glutamate metabolism; Valine, leucine and isoleucine degradation; Tyrosine metabolism; D-Amino acid metabolism; Glyoxylate and dicarboxylate metabolism
